Organism: Herminiimonas arsenicoxydans, genome GCA_000026125.1 (Betaproteobacteria); 4 of 12 orthologous groups of one pathway present.

- MenH, 2-succinyl-6-hydroxy-2,4-cyclohexadiene-1-carboxylate synthase (COG0596; EC 4.2.99.20): HEAR0088 (CAL60324.1, 247 aa), HEAR0772 (CAL60965.1, 308 aa), HEAR1383 (CAL61555.1, 305 aa), HEAR1670 (CAL61827.1, 245 aa), HEAR1804 (CAL61959.2, 269 aa), HEAR2182 (CAL62318.1, 290 aa), HEAR3357 (CAL63460.1, 323 aa)
  5-enolpyruvoyl-6-hydroxy-2-succinyl-cyclohex-3-ene-1-carboxylate = (1R,6R)-6-hydroxy-2-succinyl-cyclohexa-2,4-diene-1-carboxylate + pyruvate
- MenE/FadK, O-succinylbenzoic acid-CoA ligase (COG0318; EC 6.2.1.26): HEAR0221 (CAL60450.1, 560 aa), HEAR2603 (CAL62725.1, 208 aa)
  2-succinylbenzoate + ATP + CoA = 2-succinylbenzoyl-CoA + AMP + diphosphate
- FadM, 1,4-dihydroxy-2-naphthoyl-CoA hydrolase (COG0824; EC 3.1.2.28): HEAR2403 (CAL62534.1, 141 aa)
  1,4-dihydroxy-2-naphthoyl-CoA + H2O = 1,4-dihydroxy-2-naphthoate + CoA + H(+)
- MtnN, Futalosine hydrolase (COG0775; EC 3.2.2.26): HEAR3422 (CAL63523.1, 262 aa)
  futalosine + H2O = dehypoxanthine futalosine + hypoxanthine
Not found in this genome: MenF (COG1169), MenD (COG1165), MenC (COG1441), MenB (COG0447), MenA (COG1575), MqnA (COG1427), Add (COG1816), MqnD (COG2107)

Pathway or system: Menaquinone biosynthesis.
